A KEGG organism pathway
Organism: Halobacterium litoreum (Prokaryotes > Archaea > Methanobacteriota > Halobacterium)
Derived from the reference map by orthology, which does not show that the pathway is active here.

## Genes
  LT972_03150: GTP-binding protein [K03231]
  tuf (LT972_12595): translation elongation factor EF-1 subunit alpha [K03231]
  LT972_14350: hypothetical protein [K07562]

This pathway is Nucleocytoplasmic transport - Halobacterium litoreum.
KEGG pathway hlu03013
Class: Genetic Information Processing > Translation
